Chorismate biosynthesis in Pseudochrobactrum saccharolyticum

Class: Metabolic intermediate biosynthesis. Proteins placed by automatic annotation (unreviewed entries).

Sub-pathway: chorismate from D-erythrose 4-phosphate and phosphoenolpyruvate
Step 2 of 7: 3-dehydroquinate synthase (EC 4.2.3.4). Genes: aroB (HNQ68_001017, A0A7W8AJM3)
  7-phospho-2-dehydro-3-deoxy-D-arabino-heptonate = 3-dehydroquinate + phosphate [RHEA:21968]
Step 3 of 7: 3-dehydroquinate dehydratase (EC 4.2.1.10). Genes: aroQ (HNQ68_001698, A0A7W8AIU9)
  3-dehydroquinate = 3-dehydroshikimate + H2O [RHEA:21096]
Step 4 of 7: shikimate dehydrogenase (NADP(+)) (EC 1.1.1.25). Genes: aroE (HNQ68_000968, A0A7W8AHF7)
  shikimate + NADP(+) = 3-dehydroshikimate + NADPH + H(+) [RHEA:17737]
Step 5 of 7: shikimate kinase (EC 2.7.1.71). Genes: aroK (HNQ68_001018, A0A7W8AJP3)
  shikimate + ATP = 3-phosphoshikimate + ADP + H(+) [RHEA:13121]
Step 6 of 7: 3-phosphoshikimate 1-carboxyvinyltransferase (EC 2.5.1.19). Genes: aroA (HNQ68_000808, A0A7W8AJ92)
  3-phosphoshikimate + phosphoenolpyruvate = 5-O-(1-carboxyvinyl)-3-phosphoshikimate + phosphate [RHEA:21256]
Step 7 of 7: chorismate synthase (EC 4.2.3.5). Genes: aroC (HNQ68_000156, A0A7W8AFZ9)
  5-O-(1-carboxyvinyl)-3-phosphoshikimate = chorismate + phosphate [RHEA:21020]
